Tetrahydrofolate interconversion in Corynebacterium silvaticum

Class: One-carbon metabolism. Proteins placed by automatic annotation (unreviewed entries).

Member: glycine hydroxymethyltransferase (EC 2.1.2.1). Genes: glyA (CBE74_04455, A0A7Y4LGZ3)
  (6R)-5,10-methylene-5,6,7,8-tetrahydrofolate + glycine + H2O = (6S)-5,6,7,8-tetrahydrofolate + L-serine [RHEA:15481]
Member: methylenetetrahydrofolate reductase (NADH) (EC 1.5.1.54); methylenetetrahydrofolate reductase [NAD(P)H] (EC 1.5.1.20). Genes: CBE74_08270 (A0A7Y4P714)
  (6S)-5-methyl-5,6,7,8-tetrahydrofolate + NAD(+) = (6R)-5,10-methylene-5,6,7,8-tetrahydrofolate + NADH + H(+) [RHEA:19821]
Member: formate--tetrahydrofolate ligase (EC 6.3.4.3). Genes: fhs (CBE74_06280, A0A7Y4LIU2)
  (6S)-5,6,7,8-tetrahydrofolate + formate + ATP = (6R)-10-formyltetrahydrofolate + ADP + phosphate [RHEA:20221]
Member: methylenetetrahydrofolate dehydrogenase (NADP(+)) (EC 1.5.1.5); methenyltetrahydrofolate cyclohydrolase (EC 3.5.4.9). Genes: folD (CBE74_02720, A0A7Y4P9S9)
  (6R)-5,10-methylene-5,6,7,8-tetrahydrofolate + NADP(+) = (6R)-5,10-methenyltetrahydrofolate + NADPH [RHEA:22812]
  (6R)-5,10-methenyltetrahydrofolate + H2O = (6R)-10-formyltetrahydrofolate + H(+) [RHEA:23700]
